MapMan bin: Coenzyme metabolism > coenzyme A biosynthesis > pantothenate biosynthesis > ketopantoate hydroxymethyltransferase
Species: Eucalyptus grandis
Database: MapMan bin assignment (PLAZA 5.0)
Identifier: 7.4.1.1
Parent bin: Coenzyme metabolism > coenzyme A biosynthesis > pantothenate biosynthesis

Genes assigned to this bin (3):
- Eucgr.B01986
- LOC104432329 (3-methyl-2-oxobutanoate hydroxymethyltransferase 1, mitochondrial)
- Eucgr.B01984
